MapMan bin: Photosynthesis > photophosphorylation > chlororespiration > NADH dehydrogenase-like (NDH) complex > subcomplex A
Species: Acer truncatum
Database: MapMan bin assignment (PLAZA 5.0)
Identifier: 1.1.8.1.2
Parent bin: Photosynthesis > photophosphorylation > chlororespiration > NADH dehydrogenase-like (NDH) complex
Child terms with annotated genes: Photosynthesis > photophosphorylation > chlororespiration > NADH dehydrogenase-like (NDH) complex > subcomplex A > component NdhH (1); Photosynthesis > photophosphorylation > chlororespiration > NADH dehydrogenase-like (NDH) complex > subcomplex A > component NdhL (1); Photosynthesis > photophosphorylation > chlororespiration > NADH dehydrogenase-like (NDH) complex > subcomplex A > component NdhM (1); Photosynthesis > photophosphorylation > chlororespiration > NADH dehydrogenase-like (NDH) complex > subcomplex A > component NdhN (1); Photosynthesis > photophosphorylation > chlororespiration > NADH dehydrogenase-like (NDH) complex > subcomplex A > component NdhO (1)

Photosynthesis > photophosphorylation > chlororespiration > NADH dehydrogenase-like (NDH) complex > subcomplex A > component NdhH (1):
Atru.chr5.1326

Photosynthesis > photophosphorylation > chlororespiration > NADH dehydrogenase-like (NDH) complex > subcomplex A > component NdhL (1):
- Atru.chr11.654

Photosynthesis > photophosphorylation > chlororespiration > NADH dehydrogenase-like (NDH) complex > subcomplex A > component NdhM (1):
Atru.chr13.1590

Photosynthesis > photophosphorylation > chlororespiration > NADH dehydrogenase-like (NDH) complex > subcomplex A > component NdhN (1):
Atru.chr10.2354

Photosynthesis > photophosphorylation > chlororespiration > NADH dehydrogenase-like (NDH) complex > subcomplex A > component NdhO (1):
Atru.chr4.895
